Histamine receptors

Organism: Gallus gallus
Source: Reactome R-GGA-390650

Inferred computationally, by protein orthology, from the curated human pathway; names of forms and residue numbers follow that pathway's proteins.

PMID: 9311023

Parent pathway: Amine ligand-binding receptors

Steps (the source gives no order):

(1) HRH3 binds pitosilant
Reaction: HRH3 [plasma membrane] + pitolisant [extracellular region] → HRH3:pitosilant [plasma membrane]
Where:
  pitolisant = pitolisant [Guide to Pharmacology:8924]
  HRH3:pitosilant = complex of HRH3, pitolisant
PMID: 24107292, 17005916, 6188956

(2) HRH1 binds HRH1 inverse agonists
Reaction: HRH1 [plasma membrane] + HRH1 inverse agonists [extracellular region] → HRH1:HRH1 inverse agonists [plasma membrane]
Where:
  HRH1 inverse agonists = any of alimemazine, Endep®, aripiprazole, astemizole, azelastine, cetirizine, chlorpheniramine, chlorpromazine, clemastine, cyclizine, cyproheptadine, desloratadine, diphenhydramine, dosulepin, doxepin, epinastine, fexofenadine, hydroxyzine, ketotifen, loratadine, mepyramine, mizolastine, molindone, perphenazine, pitolisant, promethazine, rupatadine, terfenadine, thiothixene, tripelennamine, triprolidine, ORG-5222, HF-1854, fluphenazine, R-6218, R-1625, loxapine, LY-170053, ZM-204636, TP-21, Eskazinyl®, CP-88059, bilastine
  alimemazine = alimemazine [Guide to Pharmacology:7237]
  Endep® = amitriptyline [Guide to Pharmacology:200]
  aripiprazole = aripiprazole [Guide to Pharmacology:34]
  astemizole = astemizole [Guide to Pharmacology:2603]
  azelastine = azelastine [Guide to Pharmacology:7121]
  cetirizine = cetirizine [Guide to Pharmacology:1222]
  chlorpheniramine = chlorpheniramine [Guide to Pharmacology:6976]
  chlorpromazine = chlorpromazine [Guide to Pharmacology:83]
  clemastine = clemastine [Guide to Pharmacology:6063]
  cyclizine = cyclizine [Guide to Pharmacology:7151]
  cyproheptadine = cyproheptadine [Guide to Pharmacology:277]
  desloratadine = desloratadine [Guide to Pharmacology:7157]
  diphenhydramine = diphenhydramine [Guide to Pharmacology:1224]
  dosulepin = dosulepin [Guide to Pharmacology:7549]
  doxepin = doxepin [Guide to Pharmacology:1225]
  epinastine = epinastine [Guide to Pharmacology:7176]
  fexofenadine = fexofenadine [Guide to Pharmacology:4819]
  hydroxyzine = hydroxyzine [Guide to Pharmacology:7199]
  ketotifen = ketotifen [Guide to Pharmacology:7206]
  loratadine = loratadine [Guide to Pharmacology:7216]
  mepyramine = mepyramine [Guide to Pharmacology:1227]
  mizolastine = mizolastine [Guide to Pharmacology:10102]
  molindone = molindone [Guide to Pharmacology:207]
  perphenazine = perphenazine [Guide to Pharmacology:209]
  promethazine = promethazine [Guide to Pharmacology:7282]
  rupatadine = rupatadine [Guide to Pharmacology:10103]
  terfenadine = terfenadine [Guide to Pharmacology:2608]
  thiothixene = thiothixene [Guide to Pharmacology:212]
  tripelennamine = tripelennamine [Guide to Pharmacology:7318]
  triprolidine = triprolidine [Guide to Pharmacology:1228]
  ORG-5222 = asenapine [Guide to Pharmacology:22]
  HF-1854 = clozapine [Guide to Pharmacology:38]
  fluphenazine = fluphenazine [Guide to Pharmacology:204]
  R-6218 = fluspirilene [Guide to Pharmacology:85]
  R-1625 = haloperidol [Guide to Pharmacology:86]
  loxapine = loxapine [Guide to Pharmacology:205]
  LY-170053 = olanzapine [Guide to Pharmacology:47]
  ZM-204636 = quetiapine [Guide to Pharmacology:50]
  TP-21 = thioridazine [Guide to Pharmacology:100]
  Eskazinyl® = trifluoperazine [Guide to Pharmacology:214]
  CP-88059 = ziprasidone [Guide to Pharmacology:59]
  bilastine = bilastine [Guide to Pharmacology:11579]
  HRH1:HRH1 inverse agonists = complex of HRH1, HRH1 inverse agonists
PMID: 26084539, 21036230, 31582993, 10633171, 22455874

(3) HRH4 binds Hist
Reaction: LOC428525 [plasma membrane] + Hist [extracellular region] → HRH4:Hist [plasma membrane]
Where:
  Hist = histaminium
  HRH4:Hist = complex of LOC428525, Hist
PMID: 11118334
Leads on, in another pathway, to: Liganded Gi-activating GPCRs bind inactive heterotrimeric G-protein Gi (in G alpha (i) signalling events)

(4) HRH1 binds hist
Reaction: HRH1 [plasma membrane] + Hist [extracellular region] → HRH1:Hist [plasma membrane]
Where:
  HRH1:Hist = complex of HRH1, Hist
PMID: 8280179, 2155607
Leads on, in another pathway, to: Liganded Gq-activating GPCRs bind inactive heterotrimeric Gq (in G alpha (q) signalling events)

(5) HRH2 binds hist
Reaction: HRH2 [plasma membrane] + Hist [extracellular region] → HRH2:histamine [plasma membrane]
Where:
  HRH2:histamine = complex of HRH2, Hist
PMID: 2553705, 1714721

(6) HRH2 binds HRH2 antagonists
Reaction: HRH2 [plasma membrane] + HRH2 antagonists [extracellular region] → HRH2:HRH2 antagonists [plasma membrane]
Where:
  HRH2 antagonists = any of CIM, ranitidine, famotidine, nizatidine
  CIM = cimetidine [Guide to Pharmacology:1231]
  ranitidine = ranitidine [Guide to Pharmacology:1234]
  famotidine = famotidine [Guide to Pharmacology:7074]
  nizatidine = nizatidine [Guide to Pharmacology:7248]
  HRH2:HRH2 antagonists = complex of HRH2, HRH2 antagonists
PMID: 9311023, 2905640, 6120235, 4401751, 18157166, 6128216, 23728637, 2875864

(7) HRH3 binds Hist
Reaction: HRH3 [plasma membrane] + Hist [extracellular region] → HRH3:Hist [plasma membrane]
Where:
  HRH3:Hist = complex of HRH3, Hist
PMID: 12069903, 10347254

Members (4): HRH1, HRH2, HRH3, LOC428525